5-phospho-alpha-D-ribose 1-diphosphate biosynthesis in Thermoflavimicrobium dichotomicum

Class: Metabolic intermediate biosynthesis. Proteins placed by automatic annotation (unreviewed entries).

Sub-pathway: 5-phospho-alpha-D-ribose 1-diphosphate from D-ribose 5-phosphate (route I)
Step 1 of 1: ribose-phosphate diphosphokinase (EC 2.7.6.1). Genes: prs (SAMN05421852_10826, A0A1I3QN09)
  D-ribose 5-phosphate + ATP = 5-phospho-alpha-D-ribose 1-diphosphate + AMP + H(+) [RHEA:15609]

Not placed at a step:
Member: phosphopentomutase (EC 5.4.2.7). Genes: deoB (SAMN05421852_10716, A0A1I3Q6A6)
  2-deoxy-alpha-D-ribose 1-phosphate = 2-deoxy-D-ribose 5-phosphate [RHEA:27658]
  alpha-D-ribose 1-phosphate = D-ribose 5-phosphate [RHEA:18793]
